DNA damage response > base excision repair (BER) > oxoguanine DNA glycosylase (OGG1)
Daucus carota, MapMan bin assignment (PLAZA 5.0)

Identifier: 14.5.2
Parent bin: DNA damage response > base excision repair (BER)

Genes assigned to this bin (2):
- DCAR_002302
- DCAR_014379
